One subsystem of ecHepG2_batch (ecModels, ecHepG2), a genome-scale metabolic model of Homo sapiens: 245 reactions and 71 genes.

1. HMR_7597
   alkyl-glycerone-3-phosphate + fatty acid-LD-TG2 pool => 2-acyl-1-alkyl-sn-glycero-3-phosphate + H2O  (cytosol)

2. HMR_7601, EC 1.14.99.19
   1-alkyl-2-acylglycerophosphoethanolamine + H+ + NADPH + O2 => 2 H2O + NADP+ + O-1-alk-1-enyl-2-acyl-sn-glycero-3-phosphoethanolamine  (cytosol)

3. (arm)
   ATP + glycerol => pmet_HMR_0448  (mitochondria)
   Genes: GK5 or GK

4. (No1)
   pmet_HMR_0448 [mitochondria] + 1.6633e-07 prot_Q6ZS86 [extracellular] => ADP [mitochondria] + sn-glycerol-3-phosphate [mitochondria]
   Genes: GK5

5. (arm)
   acyl-CoA-CL pool + sn-glycerol-3-phosphate => pmet_HMR_0579  (mitochondria)
   Genes: GPAM or GPAT3 or GPAT4

6. (No1)
   0.0030259 prot_Q9HCL2 [extracellular] + pmet_HMR_0579 [mitochondria] => 1-acylglycerol-3P-CL pool [mitochondria] + CoA [mitochondria]
   Genes: GPAM

7. (arm)
   1-acylglycerol-3P-CL pool + acyl-CoA-CL pool => pmet_HMR_0580  (mitochondria)
   Genes: ABHD5 or AGPAT5 or AGPAT3 or AGPAT2 or LCLAT1 or AGPAT1

8. (No1)
   1.4172e-07 prot_Q8WTS1 [extracellular] + pmet_HMR_0580 [mitochondria] => CoA [mitochondria] + phosphatidate-CL pool [mitochondria]
   Genes: ABHD5

9. (arm)
   CTP + phosphatidate-CL pool => pmet_HMR_0581  (mitochondria)
   Genes: CDS2 or CDS1

10. (No1)
   pmet_HMR_0581 [mitochondria] + 3.1141e-05 prot_O95674 [extracellular] => CDP-diacylglycerol-CL pool [mitochondria] + PPi [mitochondria]
   Genes: CDS2

11. (No1)
   CDP-diacylglycerol-CL pool [mitochondria] + sn-glycerol-3-phosphate [mitochondria] + 2.3148e-05 prot_Q32NB8 [extracellular] => CMP [mitochondria] + PGP-CL pool [mitochondria]
   Genes: PGS1

12. HMR_0584, EC 3.1.3.27
   H2O + PGP-CL pool => PG-CL pool + Pi  (mitochondria)

13. (No1)
   CDP-diacylglycerol-CL pool [mitochondria] + PG-CL pool [mitochondria] + 67.7507 prot_Q9UJA2 [extracellular] => CL pool [mitochondria] + CMP [mitochondria]
   Genes: CRLS1

14. (No2)
   pmet_HMR_0581 [mitochondria] + 3.1141e-05 prot_Q92903 [extracellular] => CDP-diacylglycerol-CL pool [mitochondria] + PPi [mitochondria]
   Genes: CDS1

15. (No2)
   1.4172e-07 prot_Q9NUQ2 [extracellular] + pmet_HMR_0580 [mitochondria] => CoA [mitochondria] + phosphatidate-CL pool [mitochondria]
   Genes: AGPAT5

16. (No3)
   1.4172e-07 prot_Q9NRZ7 [extracellular] + pmet_HMR_0580 [mitochondria] => CoA [mitochondria] + phosphatidate-CL pool [mitochondria]
   Genes: AGPAT3

17. (No4)
   1.4172e-07 prot_O15120 [extracellular] + pmet_HMR_0580 [mitochondria] => CoA [mitochondria] + phosphatidate-CL pool [mitochondria]
   Genes: AGPAT2

18. (No5)
   1.4172e-07 prot_Q6UWP7 [extracellular] + pmet_HMR_0580 [mitochondria] => CoA [mitochondria] + phosphatidate-CL pool [mitochondria]
   Genes: LCLAT1

19. (No6)
   1.4172e-07 prot_Q99943 [extracellular] + pmet_HMR_0580 [mitochondria] => CoA [mitochondria] + phosphatidate-CL pool [mitochondria]
   Genes: AGPAT1

20. (No2)
   0.0030259 prot_Q53EU6 [extracellular] + pmet_HMR_0579 [mitochondria] => 1-acylglycerol-3P-CL pool [mitochondria] + CoA [mitochondria]
   Genes: GPAT3

21. (No3)
   0.0030259 prot_Q86UL3 [extracellular] + pmet_HMR_0579 [mitochondria] => 1-acylglycerol-3P-CL pool [mitochondria] + CoA [mitochondria]
   Genes: GPAT4

22. (No2)
   pmet_HMR_0448 [mitochondria] + 1.6633e-07 prot_P32189 [extracellular] => ADP [mitochondria] + sn-glycerol-3-phosphate [mitochondria]
   Genes: GK

23. (arm)
   ATP + glycerol => pmet_HMR_0450  (cytosol)
   Genes: GK5 or GK

24. (No1)
   1.6633e-07 prot_Q6ZS86 [extracellular] + pmet_HMR_0450 [cytosol] => ADP [cytosol] + sn-glycerol-3-phosphate [cytosol]
   Genes: GK5

25. (No2)
   1.6633e-07 prot_P32189 [extracellular] + pmet_HMR_0450 [cytosol] => ADP [cytosol] + sn-glycerol-3-phosphate [cytosol]
   Genes: GK

26. (No1)
   DHAP [cytosol] + H+ [cytosol] + NADPH [cytosol] + 1.1574e-06 prot_P21695 [extracellular] => NADP+ [cytosol] + sn-glycerol-3-phosphate [cytosol]
   Genes: GPD1

27. (arm)
   DHAP + H+ + NADH => pmet_HMR_0479  (cytosol)
   Genes: GPD1L or GPD1

28. (No1)
   pmet_HMR_0479 [cytosol] + 1.1574e-06 prot_Q8N335 [extracellular] => NAD+ [cytosol] + sn-glycerol-3-phosphate [cytosol]
   Genes: GPD1L

29. (No2)
   1.1574e-06 prot_P21695 [extracellular] + pmet_HMR_0479 [cytosol] => NAD+ [cytosol] + sn-glycerol-3-phosphate [cytosol]
   Genes: GPD1

30. (arm)
   DHAP + H+ + NADH => pmet_HMR_0481  (peroxisome)
   Genes: GPD1L or GPD1

31. (No1)
   1.1574e-06 prot_Q8N335 [extracellular] + pmet_HMR_0481 [peroxisome] => NAD+ [peroxisome] + sn-glycerol-3-phosphate [peroxisome]
   Genes: GPD1L

32. (No2)
   1.1574e-06 prot_P21695 [extracellular] + pmet_HMR_0481 [peroxisome] => NAD+ [peroxisome] + sn-glycerol-3-phosphate [peroxisome]
   Genes: GPD1

33. (arm)
   1-acylglycerol-3P-LD-PC pool + acyl-CoA-LD-PC pool => pmet_HMR_0589  (cytosol)
   Genes: ABHD5 or AGPAT5 or AGPAT3 or AGPAT2 or LCLAT1 or AGPAT1

34. (No1)
   1.4172e-07 prot_Q8WTS1 [extracellular] + pmet_HMR_0589 [cytosol] => CoA [cytosol] + phosphatidate-LD-PC pool [cytosol]
   Genes: ABHD5

35. (arm)
   H2O + phosphatidate-LD-PC pool => pmet_HMR_0597  (cytosol)
   Genes: PLPP1 or LPIN2 or PLPPR2 or LPIN3 or LPIN1 or PLPP5 or PLPP3

36. (No1)
   7.8468e-07 prot_O14494 [extracellular] + pmet_HMR_0597 [cytosol] => 1,2-diacylglycerol-LD-PC pool [cytosol] + Pi [cytosol]
   Genes: PLPP1

37. (arm)
   1,2-diacylglycerol-LD-PC pool + CDP-choline + H+ => pmet_HMR_0625  (cytosol)
   Genes: CHPT1 or CEPT1

38. (No1)
   0.99562 prot_Q8WUD6 [extracellular] + pmet_HMR_0625 [cytosol] => CMP [cytosol] + PC-LD pool [cytosol]
   Genes: CHPT1

39. (No1)
   PC-LD pool [cytosol] + serine [cytosol] + 0.00033333 prot_P48651 [extracellular] => choline [cytosol] + PS-LD pool [cytosol]
   Genes: PTDSS1

40. (arm)
   ATP + choline => pmet_HMR_0636  (cytosol)
   Genes: CHKB or CHKA

41. (No1)
   pmet_HMR_0636 [cytosol] + 3.6155e-06 prot_Q9Y259 [extracellular] => ADP [cytosol] + phosphocholine [cytosol]
   Genes: CHKB

42. (arm)
   CTP + phosphocholine => pmet_HMR_0638  (cytosol)
   Genes: PCYT1B or PCYT1A

43. (No1)
   pmet_HMR_0638 [cytosol] + 8.3417e-06 prot_Q9Y5K3 [extracellular] => CDP-choline [cytosol] + H+ [cytosol] + PPi [cytosol]
   Genes: PCYT1B

44. (arm)
   1,2-diacylglycerol-bile-PC pool + CDP-choline + H+ => pmet_HMR_0468  (cytosol)
   Genes: CHPT1 or CEPT1

45. (No1)
   pmet_HMR_0468 [cytosol] + 0.99562 prot_Q8WUD6 [extracellular] => bile-PC pool [cytosol] + CMP [cytosol]
   Genes: CHPT1

46. (No2)
   0.0046975 prot_Q9Y6K0 [extracellular] + pmet_HMR_0468 [cytosol] => bile-PC pool [cytosol] + CMP [cytosol]
   Genes: CEPT1

47. (No2)
   pmet_HMR_0638 [cytosol] + 8.3417e-06 prot_P49585 [extracellular] => CDP-choline [cytosol] + H+ [cytosol] + PPi [cytosol]
   Genes: PCYT1A

48. (No2)
   pmet_HMR_0636 [cytosol] + 3.6155e-06 prot_P35790 [extracellular] => ADP [cytosol] + phosphocholine [cytosol]
   Genes: CHKA

49. (No1)
   PS-LD pool [cytosol] + 0.0052083 prot_Q9UG56 [extracellular] => CO2 [cytosol] + PE-LD pool [cytosol]
   Genes: PISD

50. (No1)
   PE-LD pool [cytosol] + serine [cytosol] + 0.00033333 prot_Q9BVG9 [extracellular] => ethanolamine [cytosol] + PS-LD pool [cytosol]
   Genes: PTDSS2

51. (arm)
   ATP + ethanolamine => pmet_HMR_0648  (cytosol)
   Genes: CHKB or CHKA or ETNK1 or ETNK2

52. (No1)
   5.1071e-06 prot_Q9Y259 [extracellular] + pmet_HMR_0648 [cytosol] => ADP [cytosol] + ethanolamine-phosphate [cytosol]
   Genes: CHKB

53. (No1)
   CTP [cytosol] + ethanolamine-phosphate [cytosol] + 0.0011111 prot_Q99447 [extracellular] => CDP-ethanolamine [cytosol] + PPi [cytosol]
   Genes: PCYT2

54. (arm)
   1,2-diacylglycerol-LD-PE pool + CDP-ethanolamine => pmet_HMR_0614  (cytosol)
   Genes: CEPT1 or SELENOI

55. (No1)
   0.0046975 prot_Q9Y6K0 [extracellular] + pmet_HMR_0614 [cytosol] => CMP [cytosol] + PE-LD pool [cytosol]
   Genes: CEPT1

56. (arm)
   H2O + PE-LD pool => pmet_HMR_0642  (cytosol)
   Genes: PLD1 or PLD3 or PLD2

57. (No1)
   0.00029869 prot_Q13393 [extracellular] + pmet_HMR_0642 [cytosol] => ethanolamine [cytosol] + phosphatidate-LD-PE pool [cytosol]
   Genes: PLD1

58. (arm)
   H2O + phosphatidate-LD-PE pool => pmet_HMR_0598  (cytosol)
   Genes: PLPP1 or LPIN2 or PLPPR2 or LPIN3 or LPIN1 or PLPP5 or PLPP3

59. (No1)
   7.8468e-07 prot_O14494 [extracellular] + pmet_HMR_0598 [cytosol] => 1,2-diacylglycerol-LD-PE pool [cytosol] + Pi [cytosol]
   Genes: PLPP1

60. (No2)
   7.8468e-07 prot_Q92539 [extracellular] + pmet_HMR_0598 [cytosol] => 1,2-diacylglycerol-LD-PE pool [cytosol] + Pi [cytosol]
   Genes: LPIN2

61. (No3)
   7.8468e-07 prot_Q96GM1 [extracellular] + pmet_HMR_0598 [cytosol] => 1,2-diacylglycerol-LD-PE pool [cytosol] + Pi [cytosol]
   Genes: PLPPR2

62. (No4)
   7.8468e-07 prot_Q9BQK8 [extracellular] + pmet_HMR_0598 [cytosol] => 1,2-diacylglycerol-LD-PE pool [cytosol] + Pi [cytosol]
   Genes: LPIN3

63. (No5)
   7.8468e-07 prot_Q14693 [extracellular] + pmet_HMR_0598 [cytosol] => 1,2-diacylglycerol-LD-PE pool [cytosol] + Pi [cytosol]
   Genes: LPIN1

64. (No6)
   7.8468e-07 prot_Q8NEB5 [extracellular] + pmet_HMR_0598 [cytosol] => 1,2-diacylglycerol-LD-PE pool [cytosol] + Pi [cytosol]
   Genes: PLPP5

65. (No7)
   7.8468e-07 prot_O14495 [extracellular] + pmet_HMR_0598 [cytosol] => 1,2-diacylglycerol-LD-PE pool [cytosol] + Pi [cytosol]
   Genes: PLPP3

66. (No2)
   0.00029869 prot_Q8IV08 [extracellular] + pmet_HMR_0642 [cytosol] => ethanolamine [cytosol] + phosphatidate-LD-PE pool [cytosol]
   Genes: PLD3

67. (No3)
   0.00029869 prot_O14939 [extracellular] + pmet_HMR_0642 [cytosol] => ethanolamine [cytosol] + phosphatidate-LD-PE pool [cytosol]
   Genes: PLD2

68. (arm)
   H2O + PE-LD pool => pmet_HMR_0643  (cytosol)
   Genes: PLA2G4C or PLA2G12A or PLA2G12B or JMJD7-PLA2G4B or PLA2G1B or PLAAT3 or PLA2G6 or PLA2G2A

69. (No1)
   1.3275e-08 prot_Q9UP65 [extracellular] + pmet_HMR_0643 [cytosol] => 1-acyl-PE pool [cytosol] + fatty acid-LD-PE pool [cytosol]
   Genes: PLA2G4C

70. (arm)
   1-acyl-PE pool + acyl-CoA-LD-PE pool => pmet_HMR_0644  (cytosol)
   Genes: LPCAT2 or LPCAT3 or LPCAT1 or LPCAT4

71. (No1)
   0.00038389 prot_Q7L5N7 [extracellular] + pmet_HMR_0644 [cytosol] => CoA [cytosol] + PE-LD pool [cytosol]
   Genes: LPCAT2

72. (No1)
   PE-LD pool [cytosol] + SAM [cytosol] + 9.7012e-06 prot_Q9UBM1 [extracellular] => PE-NME-LD pool [cytosol] + SAH [cytosol]
   Genes: PEMT

73. (No1)
   PE-NME-LD pool [cytosol] + SAM [cytosol] + 9.7012e-06 prot_Q9UBM1 [extracellular] => PPE-NME2-LD pool [cytosol] + SAH [cytosol]
   Genes: PEMT

74. (No1)
   H+ [cytosol] + PPE-NME2-LD pool [cytosol] + SAM [cytosol] + 9.7012e-06 prot_Q9UBM1 [extracellular] => PC-LD pool [cytosol] + SAH [cytosol]
   Genes: PEMT

75. (arm)
   H2O + PC-LD pool => pmet_HMR_0629  (cytosol)
   Genes: PLD1 or PLD3 or PLD2 or PLD6

76. (No1)
   pmet_HMR_0629 [cytosol] + 0.00029869 prot_Q13393 [extracellular] => choline [cytosol] + phosphatidate-LD-PC pool [cytosol]
   Genes: PLD1

77. (No2)
   pmet_HMR_0629 [cytosol] + 0.00029869 prot_Q8IV08 [extracellular] => choline [cytosol] + phosphatidate-LD-PC pool [cytosol]
   Genes: PLD3

78. (No3)
   pmet_HMR_0629 [cytosol] + 0.00029869 prot_O14939 [extracellular] => choline [cytosol] + phosphatidate-LD-PC pool [cytosol]
   Genes: PLD2

79. (No4)
   pmet_HMR_0629 [cytosol] + 2.2011e-08 prot_Q8N2A8 [extracellular] => choline [cytosol] + phosphatidate-LD-PC pool [cytosol]
   Genes: PLD6

80. (arm)
   H2O + PC-LD pool => pmet_HMR_0630  (cytosol)
   Genes: PLA2G4C or PLA2G12A or PLA2G12B or JMJD7-PLA2G4B or PLA2G1B or PLAAT3 or PLA2G6 or PLA2G2A

81. (No1)
   1.3275e-08 prot_Q9UP65 [extracellular] + pmet_HMR_0630 [cytosol] => 2-lysolecithin pool [cytosol] + fatty acid-LD-PC pool [cytosol]
   Genes: PLA2G4C

82. (arm)
   2-lysolecithin pool + acyl-CoA-LD-PC pool => pmet_HMR_0632  (cytosol)
   Genes: LPCAT2 or LPCAT3 or LPCAT1 or LPCAT4

83. (No1)
   0.00038389 prot_Q7L5N7 [extracellular] + pmet_HMR_0632 [cytosol] => CoA [cytosol] + PC-LD pool [cytosol]
   Genes: LPCAT2

84. (No1)
   cholesterol [cytosol] + PC-LD pool [cytosol] + 3.3102e-06 prot_P04180 [extracellular] => 2-lysolecithin pool [cytosol] + cholesterol-ester pool [cytosol]
   Genes: LCAT

85. (arm)
   2-lysolecithin pool + H2O => pmet_HMR_0633  (cytosol)
   Genes: LYPLA2 or PNPLA6 or PLA2G15 or LYPLA1 or PNPLA8 or CLCF1

86. (No1)
   pmet_HMR_0633 [cytosol] + 1.5964e-07 prot_O95372 [extracellular] => fatty acid-LD-PC pool [cytosol] + sn-glycerol-3-PC [cytosol]
   Genes: LYPLA2

87. (No1)
   H2O [cytosol] + sn-glycerol-3-PC [cytosol] + 1.2626e-06 prot_Q9NPB8 [extracellular] => choline [cytosol] + sn-glycerol-3-phosphate [cytosol]
   Genes: GPCPD1

88. (No2)
   pmet_HMR_0633 [cytosol] + 4.6962e-06 prot_Q8IY17 [extracellular] => fatty acid-LD-PC pool [cytosol] + sn-glycerol-3-PC [cytosol]
   Genes: PNPLA6

89. (No3)
   1.4172e-07 prot_Q8NCC3 [extracellular] + pmet_HMR_0633 [cytosol] => fatty acid-LD-PC pool [cytosol] + sn-glycerol-3-PC [cytosol]
   Genes: PLA2G15

90. (No4)
   pmet_HMR_0633 [cytosol] + 1.5964e-07 prot_O75608 [extracellular] => fatty acid-LD-PC pool [cytosol] + sn-glycerol-3-PC [cytosol]
   Genes: LYPLA1

91. (No5)
   pmet_HMR_0633 [cytosol] + 4.6962e-06 prot_Q9NP80 [extracellular] => fatty acid-LD-PC pool [cytosol] + sn-glycerol-3-PC [cytosol]
   Genes: PNPLA8

92. (No6)
   pmet_HMR_0633 [cytosol] + 4.6962e-06 prot_Q9UBD9 [extracellular] => fatty acid-LD-PC pool [cytosol] + sn-glycerol-3-PC [cytosol]
   Genes: CLCF1

93. (No2)
   0.00038389 prot_Q6P1A2 [extracellular] + pmet_HMR_0632 [cytosol] => CoA [cytosol] + PC-LD pool [cytosol]
   Genes: LPCAT3

94. (No3)
   0.00038389 prot_Q8NF37 [extracellular] + pmet_HMR_0632 [cytosol] => CoA [cytosol] + PC-LD pool [cytosol]
   Genes: LPCAT1

95. (No4)
   0.00038389 prot_Q643R3 [extracellular] + pmet_HMR_0632 [cytosol] => CoA [cytosol] + PC-LD pool [cytosol]
   Genes: LPCAT4

96. (No2)
   1.3275e-08 prot_Q9BZM1 [extracellular] + pmet_HMR_0630 [cytosol] => 2-lysolecithin pool [cytosol] + fatty acid-LD-PC pool [cytosol]
   Genes: PLA2G12A

97. (No3)
   0.00025253 prot_Q9BX93 [extracellular] + pmet_HMR_0630 [cytosol] => 2-lysolecithin pool [cytosol] + fatty acid-LD-PC pool [cytosol]
   Genes: PLA2G12B

98. (No4)
   1.3275e-08 prot_P04054 [extracellular] + pmet_HMR_0630 [cytosol] => 2-lysolecithin pool [cytosol] + fatty acid-LD-PC pool [cytosol]
   Genes: PLA2G1B

99. (No5)
   0.00025253 prot_P53816 [extracellular] + pmet_HMR_0630 [cytosol] => 2-lysolecithin pool [cytosol] + fatty acid-LD-PC pool [cytosol]
   Genes: PLAAT3

100. (No6)
   1.3275e-08 prot_O60733 [extracellular] + pmet_HMR_0630 [cytosol] => 2-lysolecithin pool [cytosol] + fatty acid-LD-PC pool [cytosol]
   Genes: PLA2G6

101. (No7)
   1.3275e-08 prot_P14555 [extracellular] + pmet_HMR_0630 [cytosol] => 2-lysolecithin pool [cytosol] + fatty acid-LD-PC pool [cytosol]
   Genes: PLA2G2A

102. (No2)
   0.00038389 prot_Q6P1A2 [extracellular] + pmet_HMR_0644 [cytosol] => CoA [cytosol] + PE-LD pool [cytosol]
   Genes: LPCAT3

103. (No3)
   0.00038389 prot_Q8NF37 [extracellular] + pmet_HMR_0644 [cytosol] => CoA [cytosol] + PE-LD pool [cytosol]
   Genes: LPCAT1

104. (No4)
   0.00038389 prot_Q643R3 [extracellular] + pmet_HMR_0644 [cytosol] => CoA [cytosol] + PE-LD pool [cytosol]
   Genes: LPCAT4

105. (arm)
   1-acyl-PE pool + H2O => pmet_HMR_0645  (cytosol)
   Genes: LYPLA2 or PNPLA6 or PLA2G15 or LYPLA1 or PNPLA8 or CLCF1

106. (No1)
   1.5964e-07 prot_O95372 [extracellular] + pmet_HMR_0645 [cytosol] => fatty acid-LD-PE pool [cytosol] + sn-glycerol-3-PE [cytosol]
   Genes: LYPLA2

107. (No1)
   H2O [cytosol] + sn-glycerol-3-PE [cytosol] + 1.2626e-06 prot_Q9NPB8 [extracellular] => ethanolamine [cytosol] + sn-glycerol-3-phosphate [cytosol]
   Genes: GPCPD1

108. (No2)
   4.6962e-06 prot_Q8IY17 [extracellular] + pmet_HMR_0645 [cytosol] => fatty acid-LD-PE pool [cytosol] + sn-glycerol-3-PE [cytosol]
   Genes: PNPLA6

109. (No3)
   1.4172e-07 prot_Q8NCC3 [extracellular] + pmet_HMR_0645 [cytosol] => fatty acid-LD-PE pool [cytosol] + sn-glycerol-3-PE [cytosol]
   Genes: PLA2G15

110. (No4)
   1.5964e-07 prot_O75608 [extracellular] + pmet_HMR_0645 [cytosol] => fatty acid-LD-PE pool [cytosol] + sn-glycerol-3-PE [cytosol]
   Genes: LYPLA1

111. (No5)
   4.6962e-06 prot_Q9NP80 [extracellular] + pmet_HMR_0645 [cytosol] => fatty acid-LD-PE pool [cytosol] + sn-glycerol-3-PE [cytosol]
   Genes: PNPLA8

112. (No6)
   4.6962e-06 prot_Q9UBD9 [extracellular] + pmet_HMR_0645 [cytosol] => fatty acid-LD-PE pool [cytosol] + sn-glycerol-3-PE [cytosol]
   Genes: CLCF1

113. (No2)
   1.3275e-08 prot_Q9BZM1 [extracellular] + pmet_HMR_0643 [cytosol] => 1-acyl-PE pool [cytosol] + fatty acid-LD-PE pool [cytosol]
   Genes: PLA2G12A

114. (No3)
   0.00025253 prot_Q9BX93 [extracellular] + pmet_HMR_0643 [cytosol] => 1-acyl-PE pool [cytosol] + fatty acid-LD-PE pool [cytosol]
   Genes: PLA2G12B

115. (No4)
   1.3275e-08 prot_P04054 [extracellular] + pmet_HMR_0643 [cytosol] => 1-acyl-PE pool [cytosol] + fatty acid-LD-PE pool [cytosol]
   Genes: PLA2G1B

116. (No5)
   0.00025253 prot_P53816 [extracellular] + pmet_HMR_0643 [cytosol] => 1-acyl-PE pool [cytosol] + fatty acid-LD-PE pool [cytosol]
   Genes: PLAAT3

117. (No6)
   1.3275e-08 prot_O60733 [extracellular] + pmet_HMR_0643 [cytosol] => 1-acyl-PE pool [cytosol] + fatty acid-LD-PE pool [cytosol]
   Genes: PLA2G6

118. (No7)
   1.3275e-08 prot_P14555 [extracellular] + pmet_HMR_0643 [cytosol] => 1-acyl-PE pool [cytosol] + fatty acid-LD-PE pool [cytosol]
   Genes: PLA2G2A

119. (No2)
   0.0046975 prot_Q9C0D9 [extracellular] + pmet_HMR_0614 [cytosol] => CMP [cytosol] + PE-LD pool [cytosol]
   Genes: SELENOI

120. (arm)
   1,2-diacylglycerol-LD-PS pool + CDP-ethanolamine => pmet_HMR_0615  (cytosol)
   Genes: CEPT1 or SELENOI

121. (No1)
   0.0046975 prot_Q9Y6K0 [extracellular] + pmet_HMR_0615 [cytosol] => CMP [cytosol] + PE-PS-LD pool [cytosol]
   Genes: CEPT1

122. (No1)
   CO2 [cytosol] + PE-PS-LD pool [cytosol] + 0.0052083 prot_Q9UG56 [extracellular] => PS-LD pool [cytosol]
   Genes: PISD

123. (arm)
   H2O + PS-LD pool => pmet_HMR_0660  (cytosol)
   Genes: PLD1 or PLD3 or PLD2

124. (No1)
   0.00029869 prot_Q13393 [extracellular] + pmet_HMR_0660 [cytosol] => phosphatidate-LD-PS pool [cytosol] + serine [cytosol]
   Genes: PLD1

125. (arm)
   H2O + phosphatidate-LD-PS pool => pmet_HMR_0599  (cytosol)
   Genes: PLPP1 or LPIN2 or PLPPR2 or LPIN3 or LPIN1 or PLPP5 or PLPP3

126. (No1)
   7.8468e-07 prot_O14494 [extracellular] + pmet_HMR_0599 [cytosol] => 1,2-diacylglycerol-LD-PS pool [cytosol] + Pi [cytosol]
   Genes: PLPP1

127. (No2)
   7.8468e-07 prot_Q92539 [extracellular] + pmet_HMR_0599 [cytosol] => 1,2-diacylglycerol-LD-PS pool [cytosol] + Pi [cytosol]
   Genes: LPIN2

128. (No3)
   7.8468e-07 prot_Q96GM1 [extracellular] + pmet_HMR_0599 [cytosol] => 1,2-diacylglycerol-LD-PS pool [cytosol] + Pi [cytosol]
   Genes: PLPPR2

129. (No4)
   7.8468e-07 prot_Q9BQK8 [extracellular] + pmet_HMR_0599 [cytosol] => 1,2-diacylglycerol-LD-PS pool [cytosol] + Pi [cytosol]
   Genes: LPIN3

130. (No5)
   7.8468e-07 prot_Q14693 [extracellular] + pmet_HMR_0599 [cytosol] => 1,2-diacylglycerol-LD-PS pool [cytosol] + Pi [cytosol]
   Genes: LPIN1

131. (No6)
   7.8468e-07 prot_Q8NEB5 [extracellular] + pmet_HMR_0599 [cytosol] => 1,2-diacylglycerol-LD-PS pool [cytosol] + Pi [cytosol]
   Genes: PLPP5

132. (No7)
   7.8468e-07 prot_O14495 [extracellular] + pmet_HMR_0599 [cytosol] => 1,2-diacylglycerol-LD-PS pool [cytosol] + Pi [cytosol]
   Genes: PLPP3

133. (No2)
   0.00029869 prot_Q8IV08 [extracellular] + pmet_HMR_0660 [cytosol] => phosphatidate-LD-PS pool [cytosol] + serine [cytosol]
   Genes: PLD3

134. (No3)
   0.00029869 prot_O14939 [extracellular] + pmet_HMR_0660 [cytosol] => phosphatidate-LD-PS pool [cytosol] + serine [cytosol]
   Genes: PLD2

135. (No2)
   0.0046975 prot_Q9C0D9 [extracellular] + pmet_HMR_0615 [cytosol] => CMP [cytosol] + PE-PS-LD pool [cytosol]
   Genes: SELENOI

136. (No1)
   ethanolamine-phosphate [cytosol] + SAM [cytosol] + 0.0038052 prot_Q02318 [extracellular] => N-methylethanolamine-phosphate [cytosol] + SAH [cytosol]
   Genes: CYP27A1

137. (No1)
   N-methylethanolamine-phosphate [cytosol] + SAM [cytosol] + 0.0038052 prot_Q02318 [extracellular] => phosphodimethylethanolamine [cytosol] + SAH [cytosol]
   Genes: CYP27A1

138. (No1)
   H+ [cytosol] + phosphodimethylethanolamine [cytosol] + SAM [cytosol] + 0.0038052 prot_Q02318 [extracellular] => phosphocholine [cytosol] + SAH [cytosol]
   Genes: CYP27A1

139. (No2)
   5.1071e-06 prot_P35790 [extracellular] + pmet_HMR_0648 [cytosol] => ADP [cytosol] + ethanolamine-phosphate [cytosol]
   Genes: CHKA

140. (No3)
   pmet_HMR_0648 [cytosol] + 1.7361 prot_Q9HBU6 [extracellular] => ADP [cytosol] + ethanolamine-phosphate [cytosol]
   Genes: ETNK1

141. (No4)
   pmet_HMR_0648 [cytosol] + 1.7361 prot_Q9NVF9 [extracellular] => ADP [cytosol] + ethanolamine-phosphate [cytosol]
   Genes: ETNK2

142. (No2)
   0.0046975 prot_Q9Y6K0 [extracellular] + pmet_HMR_0625 [cytosol] => CMP [cytosol] + PC-LD pool [cytosol]
   Genes: CEPT1

143. (No2)
   7.8468e-07 prot_Q92539 [extracellular] + pmet_HMR_0597 [cytosol] => 1,2-diacylglycerol-LD-PC pool [cytosol] + Pi [cytosol]
   Genes: LPIN2

144. (No3)
   7.8468e-07 prot_Q96GM1 [extracellular] + pmet_HMR_0597 [cytosol] => 1,2-diacylglycerol-LD-PC pool [cytosol] + Pi [cytosol]
   Genes: PLPPR2

145. (No4)
   7.8468e-07 prot_Q9BQK8 [extracellular] + pmet_HMR_0597 [cytosol] => 1,2-diacylglycerol-LD-PC pool [cytosol] + Pi [cytosol]
   Genes: LPIN3

146. (No5)
   7.8468e-07 prot_Q14693 [extracellular] + pmet_HMR_0597 [cytosol] => 1,2-diacylglycerol-LD-PC pool [cytosol] + Pi [cytosol]
   Genes: LPIN1

147. (No6)
   7.8468e-07 prot_Q8NEB5 [extracellular] + pmet_HMR_0597 [cytosol] => 1,2-diacylglycerol-LD-PC pool [cytosol] + Pi [cytosol]
   Genes: PLPP5

148. (No7)
   7.8468e-07 prot_O14495 [extracellular] + pmet_HMR_0597 [cytosol] => 1,2-diacylglycerol-LD-PC pool [cytosol] + Pi [cytosol]
   Genes: PLPP3

149. (No2)
   1.4172e-07 prot_Q9NUQ2 [extracellular] + pmet_HMR_0589 [cytosol] => CoA [cytosol] + phosphatidate-LD-PC pool [cytosol]
   Genes: AGPAT5

150. (No3)
   1.4172e-07 prot_Q9NRZ7 [extracellular] + pmet_HMR_0589 [cytosol] => CoA [cytosol] + phosphatidate-LD-PC pool [cytosol]
   Genes: AGPAT3

151. (No4)
   1.4172e-07 prot_O15120 [extracellular] + pmet_HMR_0589 [cytosol] => CoA [cytosol] + phosphatidate-LD-PC pool [cytosol]
   Genes: AGPAT2

152. (No5)
   1.4172e-07 prot_Q6UWP7 [extracellular] + pmet_HMR_0589 [cytosol] => CoA [cytosol] + phosphatidate-LD-PC pool [cytosol]
   Genes: LCLAT1

153. (No6)
   1.4172e-07 prot_Q99943 [extracellular] + pmet_HMR_0589 [cytosol] => CoA [cytosol] + phosphatidate-LD-PC pool [cytosol]
   Genes: AGPAT1

154. (arm)
   1-acylglycerol-3P-LD-PE pool + acyl-CoA-LD-PE pool => pmet_HMR_0590  (cytosol)
   Genes: ABHD5 or AGPAT5 or AGPAT3 or AGPAT2 or LCLAT1 or AGPAT1

155. (No1)
   1.4172e-07 prot_Q8WTS1 [extracellular] + pmet_HMR_0590 [cytosol] => CoA [cytosol] + phosphatidate-LD-PE pool [cytosol]
   Genes: ABHD5

156. (No2)
   1.4172e-07 prot_Q9NUQ2 [extracellular] + pmet_HMR_0590 [cytosol] => CoA [cytosol] + phosphatidate-LD-PE pool [cytosol]
   Genes: AGPAT5

157. (No3)
   1.4172e-07 prot_Q9NRZ7 [extracellular] + pmet_HMR_0590 [cytosol] => CoA [cytosol] + phosphatidate-LD-PE pool [cytosol]
   Genes: AGPAT3

158. (No4)
   1.4172e-07 prot_O15120 [extracellular] + pmet_HMR_0590 [cytosol] => CoA [cytosol] + phosphatidate-LD-PE pool [cytosol]
   Genes: AGPAT2

159. (No5)
   1.4172e-07 prot_Q6UWP7 [extracellular] + pmet_HMR_0590 [cytosol] => CoA [cytosol] + phosphatidate-LD-PE pool [cytosol]
   Genes: LCLAT1

160. (No6)
   1.4172e-07 prot_Q99943 [extracellular] + pmet_HMR_0590 [cytosol] => CoA [cytosol] + phosphatidate-LD-PE pool [cytosol]
   Genes: AGPAT1

161. (arm)
   1-acylglycerol-3P-LD-PS pool + acyl-CoA-LD-PS pool => pmet_HMR_0591  (cytosol)
   Genes: ABHD5 or AGPAT5 or AGPAT3 or AGPAT2 or LCLAT1 or AGPAT1

162. (No1)
   1.4172e-07 prot_Q8WTS1 [extracellular] + pmet_HMR_0591 [cytosol] => CoA [cytosol] + phosphatidate-LD-PS pool [cytosol]
   Genes: ABHD5

163. (No2)
   1.4172e-07 prot_Q9NUQ2 [extracellular] + pmet_HMR_0591 [cytosol] => CoA [cytosol] + phosphatidate-LD-PS pool [cytosol]
   Genes: AGPAT5

164. (No3)
   1.4172e-07 prot_Q9NRZ7 [extracellular] + pmet_HMR_0591 [cytosol] => CoA [cytosol] + phosphatidate-LD-PS pool [cytosol]
   Genes: AGPAT3

165. (No4)
   1.4172e-07 prot_O15120 [extracellular] + pmet_HMR_0591 [cytosol] => CoA [cytosol] + phosphatidate-LD-PS pool [cytosol]
   Genes: AGPAT2

166. (No5)
   1.4172e-07 prot_Q6UWP7 [extracellular] + pmet_HMR_0591 [cytosol] => CoA [cytosol] + phosphatidate-LD-PS pool [cytosol]
   Genes: LCLAT1

167. (No6)
   1.4172e-07 prot_Q99943 [extracellular] + pmet_HMR_0591 [cytosol] => CoA [cytosol] + phosphatidate-LD-PS pool [cytosol]
   Genes: AGPAT1

168. (arm)
   1-acylglycerol-3P-LD-PI pool + acyl-CoA-LD-PI pool => pmet_HMR_0592  (cytosol)
   Genes: ABHD5 or AGPAT5 or AGPAT3 or AGPAT2 or LCLAT1 or AGPAT1

169. (No1)
   1.4172e-07 prot_Q8WTS1 [extracellular] + pmet_HMR_0592 [cytosol] => CoA [cytosol] + phosphatidate-LD-PI pool [cytosol]
   Genes: ABHD5

170. (arm)
   H2O + phosphatidate-LD-PI pool => pmet_HMR_0600  (cytosol)
   Genes: PLPP1 or LPIN2 or PLPPR2 or LPIN3 or LPIN1 or PLPP5 or PLPP3

171. (No1)
   7.8468e-07 prot_O14494 [extracellular] + pmet_HMR_0600 [cytosol] => 1,2-diacylglycerol-LD-PI pool [cytosol] + Pi [cytosol]
   Genes: PLPP1

172. (No2)
   7.8468e-07 prot_Q92539 [extracellular] + pmet_HMR_0600 [cytosol] => 1,2-diacylglycerol-LD-PI pool [cytosol] + Pi [cytosol]
   Genes: LPIN2

173. (No3)
   7.8468e-07 prot_Q96GM1 [extracellular] + pmet_HMR_0600 [cytosol] => 1,2-diacylglycerol-LD-PI pool [cytosol] + Pi [cytosol]
   Genes: PLPPR2

174. (No4)
   7.8468e-07 prot_Q9BQK8 [extracellular] + pmet_HMR_0600 [cytosol] => 1,2-diacylglycerol-LD-PI pool [cytosol] + Pi [cytosol]
   Genes: LPIN3

175. (No5)
   7.8468e-07 prot_Q14693 [extracellular] + pmet_HMR_0600 [cytosol] => 1,2-diacylglycerol-LD-PI pool [cytosol] + Pi [cytosol]
   Genes: LPIN1

176. (No6)
   7.8468e-07 prot_Q8NEB5 [extracellular] + pmet_HMR_0600 [cytosol] => 1,2-diacylglycerol-LD-PI pool [cytosol] + Pi [cytosol]
   Genes: PLPP5

177. (No7)
   7.8468e-07 prot_O14495 [extracellular] + pmet_HMR_0600 [cytosol] => 1,2-diacylglycerol-LD-PI pool [cytosol] + Pi [cytosol]
   Genes: PLPP3

178. (reversible) (arm)
   CTP + phosphatidate-LD-PI pool => pmet_HMR_0607_REV  (cytosol)
   Genes: CDS2 or CDS1

179. (reversible) (No1)
   3.1141e-05 prot_O95674 [extracellular] + pmet_HMR_0607_REV [cytosol] => CDP-diacylglycerol-LD-PI pool [cytosol] + PPi [cytosol]
   Genes: CDS2

180. (arm)
   CDP-diacylglycerol-LD-PI pool + PPi => pmet_HMR_0607  (cytosol)
   Genes: CDS2 or CDS1

181. (No1)
   3.4722e-05 prot_O95674 [extracellular] + pmet_HMR_0607 [cytosol] => CTP [cytosol] + phosphatidate-LD-PI pool [cytosol]
   Genes: CDS2

182. (No2)
   3.4722e-05 prot_Q92903 [extracellular] + pmet_HMR_0607 [cytosol] => CTP [cytosol] + phosphatidate-LD-PI pool [cytosol]
   Genes: CDS1

183. (No1)
   CDP-diacylglycerol-LD-PI pool [cytosol] + inositol [cytosol] + 2.0425e-05 prot_O14735 [extracellular] => CMP [cytosol] + PI pool [cytosol]
   Genes: CDIPT

184. (reversible) (No2)
   3.1141e-05 prot_Q92903 [extracellular] + pmet_HMR_0607_REV [cytosol] => CDP-diacylglycerol-LD-PI pool [cytosol] + PPi [cytosol]
   Genes: CDS1

185. (No2)
   1.4172e-07 prot_Q9NUQ2 [extracellular] + pmet_HMR_0592 [cytosol] => CoA [cytosol] + phosphatidate-LD-PI pool [cytosol]
   Genes: AGPAT5

186. (No3)
   1.4172e-07 prot_Q9NRZ7 [extracellular] + pmet_HMR_0592 [cytosol] => CoA [cytosol] + phosphatidate-LD-PI pool [cytosol]
   Genes: AGPAT3

187. (No4)
   1.4172e-07 prot_O15120 [extracellular] + pmet_HMR_0592 [cytosol] => CoA [cytosol] + phosphatidate-LD-PI pool [cytosol]
   Genes: AGPAT2

188. (No5)
   1.4172e-07 prot_Q6UWP7 [extracellular] + pmet_HMR_0592 [cytosol] => CoA [cytosol] + phosphatidate-LD-PI pool [cytosol]
   Genes: LCLAT1

189. (No6)
   1.4172e-07 prot_Q99943 [extracellular] + pmet_HMR_0592 [cytosol] => CoA [cytosol] + phosphatidate-LD-PI pool [cytosol]
   Genes: AGPAT1

190. (arm)
   1-acylglycerol-3P-LD-SM pool + acyl-CoA-LD-SM pool => pmet_HMR_0593  (cytosol)
   Genes: ABHD5 or AGPAT5 or AGPAT3 or AGPAT2 or LCLAT1 or AGPAT1

191. (No1)
   1.4172e-07 prot_Q8WTS1 [extracellular] + pmet_HMR_0593 [cytosol] => CoA [cytosol] + phosphatidate-LD-SM pool [cytosol]
   Genes: ABHD5

192. (arm)
   H2O + phosphatidate-LD-SM pool => pmet_HMR_0601  (cytosol)
   Genes: PLPP1 or LPIN2 or PLPPR2 or LPIN3 or LPIN1 or PLPP5 or PLPP3

193. (No1)
   7.8468e-07 prot_O14494 [extracellular] + pmet_HMR_0601 [cytosol] => 1,2-diacylglycerol-LD-SM pool [cytosol] + Pi [cytosol]
   Genes: PLPP1

194. (No2)
   7.8468e-07 prot_Q92539 [extracellular] + pmet_HMR_0601 [cytosol] => 1,2-diacylglycerol-LD-SM pool [cytosol] + Pi [cytosol]
   Genes: LPIN2

195. (No3)
   7.8468e-07 prot_Q96GM1 [extracellular] + pmet_HMR_0601 [cytosol] => 1,2-diacylglycerol-LD-SM pool [cytosol] + Pi [cytosol]
   Genes: PLPPR2

196. (No4)
   7.8468e-07 prot_Q9BQK8 [extracellular] + pmet_HMR_0601 [cytosol] => 1,2-diacylglycerol-LD-SM pool [cytosol] + Pi [cytosol]
   Genes: LPIN3

197. (No5)
   7.8468e-07 prot_Q14693 [extracellular] + pmet_HMR_0601 [cytosol] => 1,2-diacylglycerol-LD-SM pool [cytosol] + Pi [cytosol]
   Genes: LPIN1

198. (No6)
   7.8468e-07 prot_Q8NEB5 [extracellular] + pmet_HMR_0601 [cytosol] => 1,2-diacylglycerol-LD-SM pool [cytosol] + Pi [cytosol]
   Genes: PLPP5

199. (No7)
   7.8468e-07 prot_O14495 [extracellular] + pmet_HMR_0601 [cytosol] => 1,2-diacylglycerol-LD-SM pool [cytosol] + Pi [cytosol]
   Genes: PLPP3

200. (No2)
   1.4172e-07 prot_Q9NUQ2 [extracellular] + pmet_HMR_0593 [cytosol] => CoA [cytosol] + phosphatidate-LD-SM pool [cytosol]
   Genes: AGPAT5

201. (No3)
   1.4172e-07 prot_Q9NRZ7 [extracellular] + pmet_HMR_0593 [cytosol] => CoA [cytosol] + phosphatidate-LD-SM pool [cytosol]
   Genes: AGPAT3

202. (No4)
   1.4172e-07 prot_O15120 [extracellular] + pmet_HMR_0593 [cytosol] => CoA [cytosol] + phosphatidate-LD-SM pool [cytosol]
   Genes: AGPAT2

203. (No5)
   1.4172e-07 prot_Q6UWP7 [extracellular] + pmet_HMR_0593 [cytosol] => CoA [cytosol] + phosphatidate-LD-SM pool [cytosol]
   Genes: LCLAT1

204. (No6)
   1.4172e-07 prot_Q99943 [extracellular] + pmet_HMR_0593 [cytosol] => CoA [cytosol] + phosphatidate-LD-SM pool [cytosol]
   Genes: AGPAT1

205. (arm)
   1-acylglycerol-3P-bile-PC pool + acyl-CoA-bile-PC pool => pmet_HMR_0594  (cytosol)
   Genes: ABHD5 or AGPAT5 or AGPAT3 or AGPAT2 or LCLAT1 or AGPAT1

206. (No1)
   1.4172e-07 prot_Q8WTS1 [extracellular] + pmet_HMR_0594 [cytosol] => CoA [cytosol] + phosphatidate-bile-PC pool [cytosol]
   Genes: ABHD5

207. (arm)
   H2O + phosphatidate-bile-PC pool => pmet_HMR_0602  (cytosol)
   Genes: PLPP1 or LPIN2 or PLPPR2 or LPIN3 or LPIN1 or PLPP5 or PLPP3

208. (No1)
   7.8468e-07 prot_O14494 [extracellular] + pmet_HMR_0602 [cytosol] => 1,2-diacylglycerol-bile-PC pool [cytosol] + Pi [cytosol]
   Genes: PLPP1

209. (No2)
   7.8468e-07 prot_Q92539 [extracellular] + pmet_HMR_0602 [cytosol] => 1,2-diacylglycerol-bile-PC pool [cytosol] + Pi [cytosol]
   Genes: LPIN2

210. (No3)
   7.8468e-07 prot_Q96GM1 [extracellular] + pmet_HMR_0602 [cytosol] => 1,2-diacylglycerol-bile-PC pool [cytosol] + Pi [cytosol]
   Genes: PLPPR2

211. (No4)
   7.8468e-07 prot_Q9BQK8 [extracellular] + pmet_HMR_0602 [cytosol] => 1,2-diacylglycerol-bile-PC pool [cytosol] + Pi [cytosol]
   Genes: LPIN3

212. (No5)
   7.8468e-07 prot_Q14693 [extracellular] + pmet_HMR_0602 [cytosol] => 1,2-diacylglycerol-bile-PC pool [cytosol] + Pi [cytosol]
   Genes: LPIN1

213. (No6)
   7.8468e-07 prot_Q8NEB5 [extracellular] + pmet_HMR_0602 [cytosol] => 1,2-diacylglycerol-bile-PC pool [cytosol] + Pi [cytosol]
   Genes: PLPP5

214. (No7)
   7.8468e-07 prot_O14495 [extracellular] + pmet_HMR_0602 [cytosol] => 1,2-diacylglycerol-bile-PC pool [cytosol] + Pi [cytosol]
   Genes: PLPP3

215. (No2)
   1.4172e-07 prot_Q9NUQ2 [extracellular] + pmet_HMR_0594 [cytosol] => CoA [cytosol] + phosphatidate-bile-PC pool [cytosol]
   Genes: AGPAT5

216. (No3)
   1.4172e-07 prot_Q9NRZ7 [extracellular] + pmet_HMR_0594 [cytosol] => CoA [cytosol] + phosphatidate-bile-PC pool [cytosol]
   Genes: AGPAT3

217. (No4)
   1.4172e-07 prot_O15120 [extracellular] + pmet_HMR_0594 [cytosol] => CoA [cytosol] + phosphatidate-bile-PC pool [cytosol]
   Genes: AGPAT2

218. (No5)
   1.4172e-07 prot_Q6UWP7 [extracellular] + pmet_HMR_0594 [cytosol] => CoA [cytosol] + phosphatidate-bile-PC pool [cytosol]
   Genes: LCLAT1

219. (No6)
   1.4172e-07 prot_Q99943 [extracellular] + pmet_HMR_0594 [cytosol] => CoA [cytosol] + phosphatidate-bile-PC pool [cytosol]
   Genes: AGPAT1

220. (No1)
   CDP-diacylglycerol-LD-PI pool [endoplasmic reticulum] + inositol [endoplasmic reticulum] + 2.0425e-05 prot_O14735 [extracellular] => CMP [endoplasmic reticulum] + PI pool [endoplasmic reticulum]
   Genes: CDIPT

221. (No1)
   acylglycerone-phosphate [peroxisome] + hexadecanol [peroxisome] + 2.8935e-08 prot_O00116 [extracellular] => alkyl-glycerone-3-phosphate [peroxisome] + palmitate [peroxisome]
   Genes: AGPS

222. (No1)
   ATP + glycerone + 6.0518e-05 prot_Q3LXA3 => ADP + DHAP  (extracellular)
   Genes: TKFC

223. (arm)
   H2O + PC-LD pool => pmet_HMR_8523  (Golgi apparatus)
   Genes: PLD1 or PLD3 or PLD2

224. (No1)
   0.00029869 prot_Q13393 [extracellular] + pmet_HMR_8523 [Golgi apparatus] => choline [Golgi apparatus] + phosphatidate-LD-PC pool [Golgi apparatus]
   Genes: PLD1

225. (No2)
   0.00029869 prot_Q8IV08 [extracellular] + pmet_HMR_8523 [Golgi apparatus] => choline [Golgi apparatus] + phosphatidate-LD-PC pool [Golgi apparatus]
   Genes: PLD3

226. (No3)
   0.00029869 prot_O14939 [extracellular] + pmet_HMR_8523 [Golgi apparatus] => choline [Golgi apparatus] + phosphatidate-LD-PC pool [Golgi apparatus]
   Genes: PLD2

227. (arm)
   H2O + PC-LD pool => pmet_HMR_8525  (endoplasmic reticulum)
   Genes: PLD1 or PLD3 or PLD2

228. (No1)
   0.00029869 prot_Q13393 [extracellular] + pmet_HMR_8525 [endoplasmic reticulum] => choline [endoplasmic reticulum] + phosphatidate-LD-PC pool [endoplasmic reticulum]
   Genes: PLD1

229. (No2)
   0.00029869 prot_Q8IV08 [extracellular] + pmet_HMR_8525 [endoplasmic reticulum] => choline [endoplasmic reticulum] + phosphatidate-LD-PC pool [endoplasmic reticulum]
   Genes: PLD3

230. (No3)
   0.00029869 prot_O14939 [extracellular] + pmet_HMR_8525 [endoplasmic reticulum] => choline [endoplasmic reticulum] + phosphatidate-LD-PC pool [endoplasmic reticulum]
   Genes: PLD2

231. (No1)
   1-acylglycerol-3P-LD-TG1 pool [cytosol] + NADP+ [cytosol] + 2.0839e-07 prot_P14550 [extracellular] => acylglycerone-phosphate [cytosol] + H+ [cytosol] + NADPH [cytosol]
   Genes: AKR1A1

232. (reversible) (No1)
   acylglycerone-phosphate [cytosol] + H+ [cytosol] + NADPH [cytosol] + 4.2735e-05 prot_P14550 [extracellular] => 1-acylglycerol-3P-LD-TG1 pool [cytosol] + NADP+ [cytosol]
   Genes: AKR1A1

233. (arm)
   2-acetyl-1-alkyl-sn-glycero-3-phosphocholine + H2O => pmet_HMR_7611  (cytosol)
   Genes: PAFAH1B1 or PAFAH1B3 or PAFAH2 or PAFAH1B2

234. (No1)
   pmet_HMR_7611 [cytosol] + 7.5075e-06 prot_P43034 [extracellular] => 1-organyl-2-lyso-sn-glycero-3-phosphocholine [cytosol] + acetate [cytosol]
   Genes: PAFAH1B1

235. (arm)
   1-organyl-2-lyso-sn-glycero-3-phosphocholine + acetyl-CoA => pmet_HMR_7613  (cytosol)
   Genes: LPCAT2 or LPCAT1

236. (No1)
   0.00038389 prot_Q7L5N7 [extracellular] + pmet_HMR_7613 [cytosol] => 2-acetyl-1-alkyl-sn-glycero-3-phosphocholine [cytosol] + CoA [cytosol]
   Genes: LPCAT2

237. (arm)
   2-acetyl-1-alkyl-sn-glycero-3-phosphocholine + H2O => pmet_HMR_8518  (cytosol)
   Genes: PAFAH1B1 or PAFAH1B3 or PAFAH2 or PAFAH1B2

238. (No1)
   7.5075e-06 prot_P43034 [extracellular] + pmet_HMR_8518 [cytosol] => 1-alkyl-2-lysoglycerol-3-phosphocholine [cytosol] + acetate [cytosol]
   Genes: PAFAH1B1

239. (No2)
   7.5075e-06 prot_Q15102 [extracellular] + pmet_HMR_8518 [cytosol] => 1-alkyl-2-lysoglycerol-3-phosphocholine [cytosol] + acetate [cytosol]
   Genes: PAFAH1B3

240. (No3)
   7.5075e-06 prot_Q99487 [extracellular] + pmet_HMR_8518 [cytosol] => 1-alkyl-2-lysoglycerol-3-phosphocholine [cytosol] + acetate [cytosol]
   Genes: PAFAH2

241. (No4)
   7.5075e-06 prot_P68402 [extracellular] + pmet_HMR_8518 [cytosol] => 1-alkyl-2-lysoglycerol-3-phosphocholine [cytosol] + acetate [cytosol]
   Genes: PAFAH1B2

242. (No2)
   0.00038389 prot_Q8NF37 [extracellular] + pmet_HMR_7613 [cytosol] => 2-acetyl-1-alkyl-sn-glycero-3-phosphocholine [cytosol] + CoA [cytosol]
   Genes: LPCAT1

243. (No2)
   pmet_HMR_7611 [cytosol] + 7.5075e-06 prot_Q15102 [extracellular] => 1-organyl-2-lyso-sn-glycero-3-phosphocholine [cytosol] + acetate [cytosol]
   Genes: PAFAH1B3

244. (No3)
   pmet_HMR_7611 [cytosol] + 7.5075e-06 prot_Q99487 [extracellular] => 1-organyl-2-lyso-sn-glycero-3-phosphocholine [cytosol] + acetate [cytosol]
   Genes: PAFAH2

245. (No4)
   pmet_HMR_7611 [cytosol] + 7.5075e-06 prot_P68402 [extracellular] => 1-organyl-2-lyso-sn-glycero-3-phosphocholine [cytosol] + acetate [cytosol]
   Genes: PAFAH1B2

Genes: GK5, GK, CHPT1, CEPT1, GPD1, GPD1L, GPAM, GPAT3, GPAT4, ABHD5, AGPAT5, AGPAT3, AGPAT2, LCLAT1, AGPAT1, CDS2, CDS1, PGS1, CRLS1, PLPP1, LPIN2, PLPPR2, LPIN3, LPIN1, PLPP5, PLPP3, CDIPT, SELENOI, PISD, PTDSS2, PTDSS1, PLD1, PLD3, PLD2, PLD6, PLA2G4C, PLA2G12A, PLA2G12B, JMJD7-PLA2G4B, PLA2G1B, PLAAT3, PLA2G6, PLA2G2A, LPCAT2, LPCAT3, LPCAT1, LPCAT4, LYPLA2, PNPLA6, PLA2G15, LYPLA1, PNPLA8, CLCF1, LCAT, GPCPD1, CHKB, CHKA, PCYT1B, PCYT1A, ETNK1, ETNK2, PCYT2, PEMT, CYP27A1, AKR1A1, AGPS, PAFAH1B1, PAFAH1B3, PAFAH2, PAFAH1B2, TKFC

Subsystem: Glycerophospholipid metabolism